Amino acid metabolism > biosynthesis > aspartate family > asparagine
Trifolium pratense, MapMan bin assignment (PLAZA 5.0)

Identifier: 4.1.2.1
Parent bin: Amino acid metabolism > biosynthesis > aspartate family
Child terms with annotated genes: Amino acid metabolism > biosynthesis > aspartate family > asparagine > glutamine-dependent asparagine synthetase (3); Amino acid metabolism > biosynthesis > aspartate family > asparagine > L-asparaginase (6); Amino acid metabolism > biosynthesis > aspartate family > asparagine > asparagine aminotransaminase (2); Amino acid metabolism > biosynthesis > aspartate family > asparagine > omega-amidase (1)

Amino acid metabolism > biosynthesis > aspartate family > asparagine > glutamine-dependent asparagine synthetase (3):
TPR.G17849, TPR.G29022, TPR.G27814

Amino acid metabolism > biosynthesis > aspartate family > asparagine > L-asparaginase (6):
TPR.G2015 TPR.G2026 TPR.G20565 TPR.G20568 TPR.G3764 TPR.G9791

Amino acid metabolism > biosynthesis > aspartate family > asparagine > asparagine aminotransaminase (2):
- TPR.G8487
- TPR.G19354

Amino acid metabolism > biosynthesis > aspartate family > asparagine > omega-amidase (1):
- TPR.G3515
